Nucleotide Salvage Pathway in Rouxiella chamberiensis 130333
Subsystem of EMBL GEMs Rouxiella chamberiensis 130333, a genome-scale metabolic model of Rouxiella chamberiensis 130333. It holds 140 reactions and 83 genes.
The model file names no subsystems; reactions are grouped by the subsystem or pathway that their identifiers have in BiGG, VMH, KEGG or MetaCyc, so a group may be only a fragment of its pathway.

1. 2',3'-cyclic-nucleotide phosphodiesterase (UMP) (periplasm), EC 3.1.4.16
   2',3'-Cyclic UMP + H2O -> 3'-UMP + H+  (periplasm)
   Genes: WP_045048991.1

2. 3'-nucleotidase (UMP) (periplasm), EC 3.1.3.6
   3'-UMP + H2O -> Phosphate + Uridine  (periplasm)
   Genes: WP_045048991.1

3. 2',3'-cyclic-nucleotide phosphodiesterase (CMP) (periplasm), EC 3.1.4.16
   2',3'-Cyclic CMP + H2O -> 3'-cmp + H+  (periplasm)
   Genes: WP_045048991.1

4. 3'-nucleotidase (CMP) (periplasm), EC 3.1.3.6
   3'-cmp + H2O -> Cytidine + Phosphate  (periplasm)
   Genes: WP_045048991.1

5. 2',3'-cyclic-nucleotide phosphodiesterase (AMP) (periplasm), EC 3.1.4.16
   2',3'-Cyclic AMP + H2O -> 3'-AMP + H+  (periplasm)
   Genes: WP_045048991.1

6. 3'-nucleotidase (AMP) (periplasm), EC 3.1.3.6
   3'-AMP + H2O -> Adenosine + Phosphate  (periplasm)
   Genes: WP_045048991.1

7. 2',3'-cyclic-nucleotide phosphodiesterase (GMP) (periplasm), EC 3.1.4.16
   2',3'-Cyclic GMP + H2O -> 3'-GMP + H+  (periplasm)
   Genes: WP_045048991.1

8. 3'-nucleotidase (GMP) (periplasm), EC 3.1.3.6
   3'-GMP + H2O -> Guanosine + Phosphate  (periplasm)
   Genes: WP_045048991.1

9. Adenylate kinase, EC 2.7.4.3
   AMP + ATP <-> 2 ADP  (cytosol)
   Genes: WP_045046098.1

10. Adentylate kinase (GTP), EC 2.7.4.4
   AMP + GTP <-> ADP + GDP  (cytosol)
   Genes: WP_045046098.1

11. Adenylate cyclase, EC 4.6.1.1
   ATP -> CAMP + Diphosphate  (cytosol)
   Genes: WP_045049781.1

12. 3',5'-cyclic-nucleotide phosphodiesterase, EC 3.1.4.53
   CAMP + H2O -> AMP + H+  (cytosol)
   Genes: WP_045046850.1 or WP_045047770.1 or WP_045049129.1

13. AMP nucleosidase, EC 3.2.2.4
   AMP + H2O -> Adenine + Alpha-D-Ribose 5-phosphate  (cytosol)
   Genes: WP_045047814.1

14. Adenine phosphoribosyltransferase, EC 2.4.2.8
   Adenine + 5-Phospho-alpha-D-ribose 1-diphosphate -> AMP + Diphosphate  (cytosol)
   Genes: WP_045046844.1

15. Purine-nucleoside phosphorylase (Adenosine), EC 2.4.2.1
   Adenosine + Phosphate <-> Adenine + Alpha-D-Ribose 1-phosphate  (cytosol)
   Genes: WP_045048419.1

16. Purine-nucleoside phosphorylase (Deoxyadenosine), EC 2.4.2.1
   Deoxyadenosine + Phosphate <-> 2-Deoxy-D-ribose 1-phosphate + Adenine  (cytosol)
   Genes: WP_045048419.1

17. Deoxyuridine phosphorylase, EC 2.4.2.4
   Deoxyuridine + Phosphate <-> 2-Deoxy-D-ribose 1-phosphate + Uracil  (cytosol)
   Genes: WP_045048417.1 or WP_045048419.1

18. Purine-nucleoside phosphorylase (Deoxyguanosine), EC 2.4.2.4
   Deoxyguanosine + Phosphate <-> 2-Deoxy-D-ribose 1-phosphate + Guanine  (cytosol)
   Genes: WP_045048419.1

19. Purine-nucleoside phosphorylase (Deoxyinosine), EC 2.4.2.4
   Deoxyinosine + Phosphate <-> 2-Deoxy-D-ribose 1-phosphate + Hypoxanthine  (cytosol)
   Genes: WP_045048419.1

20. Thymidine phosphorylase, EC 2.4.2.4
   Phosphate + Thymidine <-> 2-Deoxy-D-ribose 1-phosphate + Thymine  (cytosol)
   Genes: WP_045048417.1

21. Hypoxanthine dehydrogenase, EC 1.17.1.4
   H2O + Hypoxanthine + NAD+ -> H+ + NADH + Xanthine  (cytosol)
   Genes: WP_045048089.1 or (WP_045047883.1 and WP_045047884.1)

22. Purine-nucleoside phosphorylase (Xanthosine), EC 2.4.2.1
   Phosphate + Xanthosine <-> Alpha-D-Ribose 1-phosphate + Xanthine  (cytosol)
   Genes: WP_045048419.1

23. Purine-nucleoside phosphorylase (Guanosine), EC 2.4.2.15
   Guanosine + Phosphate <-> Guanine + Alpha-D-Ribose 1-phosphate  (cytosol)
   Genes: WP_045048419.1

24. Guanine deaminase, EC 3.5.4.3
   Guanine + H+ + H2O -> Ammonium + Xanthine  (cytosol)
   Genes: WP_045047886.1

25. Xanthine dehydrogenase, EC 1.17.1.4
   H2O + NAD+ + Xanthine -> H+ + NADH + Urate  (cytosol)
   Genes: WP_045048089.1 or (WP_045047883.1 and WP_045047884.1)

26. Xanthine phosphoribosyltransferase, EC 2.4.2.8
   5-Phospho-alpha-D-ribose 1-diphosphate + Xanthine -> Diphosphate + Xanthosine 5'-phosphate  (cytosol)
   Genes: WP_045049367.1

27. 5'-nucleotidase (XMP), EC 3.1.3.5
   H2O + Xanthosine 5'-phosphate -> Phosphate + Xanthosine  (cytosol)
   Genes: WP_045048618.1

28. Xanthosine hydrolase, EC 3.2.2.1
   H2O + Xanthosine -> D-Ribose + Xanthine  (cytosol)
   Genes: WP_045049050.1

29. Guanine phosphoribosyltransferase, EC 2.4.2.8
   Guanine + 5-Phospho-alpha-D-ribose 1-diphosphate -> GMP + Diphosphate  (cytosol)
   Genes: WP_045049367.1 or WP_072045092.1

30. Guanylate kinase (GMP:ATP), EC 2.7.4.8
   ATP + GMP <-> ADP + GDP  (cytosol)
   Genes: WP_045049675.1

31. 5'-nucleotidase (GMP), EC 3.1.3.5
   GMP + H2O -> Guanosine + Phosphate  (cytosol)
   Genes: WP_045048618.1

32. Guanosine kinase, EC 2.7.1.73
   ATP + Guanosine -> ADP + GMP + H+  (cytosol)
   Genes: WP_045046100.1

33. Purine-nucleoside phosphorylase (Inosine), EC 2.4.2.15
   Inosine + Phosphate <-> Hypoxanthine + Alpha-D-Ribose 1-phosphate  (cytosol)
   Genes: WP_045048419.1

34. Hypoxanthine phosphoribosyltransferase (Hypoxanthine), EC 2.4.2.8
   Hypoxanthine + 5-Phospho-alpha-D-ribose 1-diphosphate -> IMP + Diphosphate  (cytosol)
   Genes: WP_045049367.1 or WP_072045092.1

35. 5'-nucleotidase (IMP), EC 3.1.3.5
   H2O + IMP -> Inosine + Phosphate  (cytosol)
   Genes: WP_045048618.1

36. Inosine hydrolase, EC 3.2.2.8
   H2O + Inosine -> Hypoxanthine + D-Ribose  (cytosol)
   Genes: WP_045049050.1

37. Insosine kinase, EC 2.7.1.73
   ATP + Inosine -> ADP + H+ + IMP  (cytosol)
   Genes: WP_045046100.1

38. Pyrimidine-nucleoside phosphorylase (uracil), EC 2.4.2.3
   Phosphate + Uridine <-> Alpha-D-Ribose 1-phosphate + Uracil  (cytosol)
   Genes: WP_045049735.1

39. Pyrimidine oxygenase
   H+ + NADH + O2 + Uracil -> NAD+ + Ureidoacrylate peracid  (cytosol)
   Genes: (WP_045046415.1 and WP_045046419.1) or (WP_045046415.1 and WP_045046797.1)

40. Peroxyureidoacrylate hydrolase, EC 3.5.1.110
   H2O + Ureidoacrylate peracid -> Carbamate + H+ + Peroxyaminoacrylate  (cytosol)
   Genes: WP_045046418.1

41. Carbamate deaminase, EC 4.2.1.104
   Carbamate + 2 H+ -> CO2 + Ammonium  (cytosol)
   Genes: none (spontaneous)

42. Peroxyaminoacrylate reductase
   NADH + Peroxyaminoacrylate -> 3-Aminoacrylate + H2O + NAD+  (cytosol)
   Genes: WP_045046417.1

43. 3-aminoacrylate hydrolase, EC 3.5.1.-
   3-Aminoacrylate + H+ + H2O -> Malonate semialdehyde + Ammonium  (cytosol)
   Genes: WP_045046867.1

44. Malonic semialdehyde reductase, EC 1.1.1.298
   H+ + Malonate semialdehyde + NADPH -> 3-Hydroxypropanoate + NADP+  (cytosol)
   Genes: WP_045046416.1 or WP_045047895.1

45. Uracil phosphoribosyltransferase, EC 2.4.2.9
   5-Phospho-alpha-D-ribose 1-diphosphate + Uracil -> Diphosphate + UMP  (cytosol)
   Genes: WP_045049256.1

46. 5'-nucleotidase (UMP), EC 3.1.3.5
   H2O + UMP -> Phosphate + Uridine  (cytosol)
   Genes: WP_045048618.1 or WP_045049777.1

47. Uridine kinase (GTP:Uridine), EC 2.7.1.48
   GTP + Uridine -> GDP + H+ + UMP  (cytosol)
   Genes: WP_045048067.1

48. UMP kinase, EC 2.7.4.4
   ATP + UMP <-> ADP + UDP  (cytosol)
   Genes: WP_045046863.1 or WP_045049458.1

49. Ap4A synthetase, EC 2.7.7
   2 ATP + H+ -> P1,P4-Bis(5'-adenosyl) tetraphosphate + Diphosphate  (cytosol)
   Genes: WP_045049548.1

50. Ap4A hydrolase, EC 3.6.1.41
   P1,P4-Bis(5'-adenosyl) tetraphosphate + H2O -> 2 ADP + 2 H+  (cytosol)
   Genes: WP_045048460.1

51. ATP amine hydrolysis (spontaneous), EC 3.5.4.18
   ATP + H+ + H2O -> ITP + Ammonium  (cytosol)
   Genes: none (spontaneous)

52. Adentylate kinase (ITP)
   AMP + ITP <-> ADP + IDP  (cytosol)
   Genes: WP_045046098.1

53. Nucleoside-triphosphatase (ITP), EC 3.6.1.5
   H2O + ITP -> H+ + IDP + Phosphate  (cytosol)
   Genes: WP_045048429.1 or WP_045048970.1

54. Nucleoside triphosphate pyrophosphorylase (itp), EC 3.6.1.8
   H2O + ITP -> H+ + IMP + Diphosphate  (cytosol)
   Genes: WP_045049191.1

55. Cytosine deaminase, EC 3.5.4.1
   Cytosine + H+ + H2O -> Ammonium + Uracil  (cytosol)
   Genes: WP_045048649.1 or WP_072045027.1

56. Cytidylate kinase (CMP), EC 2.7.4.25
   ATP + CMP <-> ADP + CDP  (cytosol)
   Genes: WP_045046863.1

57. Nucleoside-diphosphate kinase (ATP:CDP), EC 2.7.4.6
   ATP + CDP <-> ADP + CTP  (cytosol)
   Genes: WP_009638953.1 or WP_045046098.1

58. Nucleoside-triphosphatase (CTP), EC 3.6.1.5
   CTP + H2O -> CDP + H+ + Phosphate  (cytosol)
   Genes: WP_045048970.1

59. Ribonucleoside-diphosphate reductase (CDP), EC 1.17.4.1
   CDP + Reduced thioredoxin -> DCDP + H2O + Oxidized thioredoxin  (cytosol)
   Genes: WP_045045924.1 or WP_045049797.1 or (WP_045045939.1 and WP_045045940.1) or (WP_045047356.1 and WP_045047357.1) or (WP_045045924.1 and WP_045047356.1 and WP_045047357.1) or (WP_045047356.1 and WP_045047357.1 and WP_045049797.1)

60. Cytidylate kinase (dCMP), EC 2.7.4.25
   ATP + DCMP <-> ADP + DCDP  (cytosol)
   Genes: WP_045046863.1

61. Nucleoside-diphosphate kinase (ATP:dCDP), EC 2.7.4.6
   ATP + DCDP <-> ADP + DCTP  (cytosol)
   Genes: WP_009638953.1 or WP_045046098.1

62. DCTP deaminase, EC 3.5.4.13
   DCTP + H+ + H2O -> DUTP + Ammonium  (cytosol)
   Genes: WP_045048066.1

63. DUTP diphosphatase, EC 3.6.1.23
   DUTP + H2O -> DUMP + H+ + Diphosphate  (cytosol)
   Genes: WP_045049663.1

64. 5'-nucleotidase (dUMP), EC 3.1.3.89
   DUMP + H2O -> Deoxyuridine + Phosphate  (cytosol)
   Genes: WP_045047379.1 or WP_045048618.1 or WP_045049777.1

65. Deoxyuridine kinase (ATP:Deoxyuridine), EC 2.7.1.21
   ATP + Deoxyuridine -> ADP + DUMP + H+  (cytosol)
   Genes: WP_045046651.1

66. Thymidylate synthase, EC 2.1.1.45
   DUMP + 5,10-Methylenetetrahydrofolate -> 7,8-Dihydrofolate + DTMP  (cytosol)
   Genes: WP_045049180.1 or WP_045049490.1

67. DTMP kinase, EC 2.7.4.9
   ATP + DTMP <-> ADP + DTDP  (cytosol)
   Genes: WP_045046475.1 or WP_045047562.1

68. Nucleoside-diphosphate kinase (ATP:dTDP), EC 2.7.4.6
   ATP + DTDP <-> ADP + DTTP  (cytosol)
   Genes: WP_009638953.1 or WP_045046098.1

69. Nucleoside triphosphate pyrophosphorylase (dttp), EC 3.6.1.19
   DTTP + H2O -> DTMP + H+ + Diphosphate  (cytosol)
   Genes: WP_045048552.1

70. 5'-nucleotidase (dTMP), EC 3.1.3.89
   DTMP + H2O -> Phosphate + Thymidine  (cytosol)
   Genes: WP_045047379.1 or WP_045048618.1 or WP_045049777.1

71. Thymidine kinase (ATP:thymidine), EC 2.7.1.21
   ATP + Thymidine -> ADP + DTMP + H+  (cytosol)
   Genes: WP_045046651.1

72. Uridylate kinase (dUMP), EC 2.7.4.9
   ATP + DUMP <-> ADP + DUDP  (cytosol)
   Genes: WP_045049458.1

73. Nucleoside-diphosphate kinase (ATP:dUDP), EC 2.7.4.6
   ATP + DUDP <-> ADP + DUTP  (cytosol)
   Genes: WP_009638953.1 or WP_045046098.1

74. Nucleoside triphosphate pyrophosphorylase (dctp), EC 3.6.1.65
   DCTP + H2O -> DCMP + H+ + Diphosphate  (cytosol)
   Genes: WP_045048073.1 or WP_045048552.1

75. 5'-nucleotidase (dCMP), EC 3.1.3.89
   DCMP + H2O -> Deoxycytidine + Phosphate  (cytosol)
   Genes: WP_045047379.1 or WP_045048618.1

76. Deoxycytidine deaminase, EC 3.5.4.5
   Deoxycytidine + H+ + H2O -> Deoxyuridine + Ammonium  (cytosol)
   Genes: WP_045046330.1

77. Ribonucleoside-diphosphate reductase (CDP) (glutaredoxin)
   CDP + Glutaredoxin (reduced) -> DCDP + Glutaredoxin (oxidized) + H2O  (cytosol)
   Genes: (WP_045045939.1 and WP_045045940.1 and WP_045046613.1) or (WP_045045939.1 and WP_045045940.1 and WP_045048021.1) or (WP_045045939.1 and WP_045045940.1 and WP_045049644.1)

78. Nucleoside triphosphate pyrophosphorylase (ctp), EC 3.6.1.8
   CTP + H2O -> CMP + H+ + Diphosphate  (cytosol)
   Genes: WP_045048073.1 or WP_045048552.1

79. Ribonucleoside triphosphate reductase  CTP, EC 1.17.4.2
   CTP + Reduced thioredoxin -> DCTP + H2O + Oxidized thioredoxin  (cytosol)
   Genes: WP_082051047.1

80. Ribonucleoside-triphosphate reductase (CTP) (flavodoxin)
   CTP + Flavodoxin (reduced) - obsolete -> DCTP + H2O + Flavodoxin (oxidized) - obsolete  (cytosol)
   Genes: (WP_045046175.1 and WP_082051047.1) or (WP_045049552.1 and WP_082051047.1) or (WP_045046175.1 and WP_045049047.1 and WP_045049632.1 and WP_082051047.1) or (WP_045049047.1 and WP_045049552.1 and WP_045049632.1 and WP_082051047.1)

81. Ribonucleoside-triphosphate reductase (CTP) (flavodoxin)
   CTP + 2 Flavodoxin reduced + 2 H+ -> DCTP + 2 Flavodoxin semi oxidized + H2O  (cytosol)
   Genes: (WP_045046175.1 and WP_082051047.1) or (WP_045049552.1 and WP_082051047.1) or (WP_045046175.1 and WP_045049047.1 and WP_045049632.1 and WP_082051047.1) or (WP_045049047.1 and WP_045049552.1 and WP_045049632.1 and WP_082051047.1)

82. Diguanylate cyclase
   2 GTP -> 2 Diphosphate + Cyclic diguanosine monophosphate  (cytosol)
   Genes: WP_009635740.1 or WP_045046180.1 or WP_045047526.1 or WP_045048314.1 or WP_045048492.1 or WP_045048493.1 or WP_045049689.1 or WP_082050990.1 or WP_082051068.1

83. GTP diphosphohydrolase, EC 3.6.1.5
   GTP + 2 H2O -> GMP + 2 H+ + 2 Phosphate  (cytosol)
   Genes: WP_045048780.1

84. GTP amine hydrolysis (spontaneous)
   GTP + H+ + H2O -> Ammonium + XTP  (cytosol)
   Genes: none (spontaneous)

85. Nucleoside triphosphate pyrophosphorylase (xtp), EC 3.6.1.66
   H2O + XTP -> H+ + Diphosphate + Xanthosine 5'-phosphate  (cytosol)
   Genes: WP_045049191.1

86. Linear diguanylate phosphodiesterase
   H2O + 5-Phosphoguanylyl(3->5)guanosine -> 2 GMP + H+  (cytosol)

87. Nucleoside-diphosphate kinase (ATP:GDP), EC 2.7.4.6
   ATP + GDP <-> ADP + GTP  (cytosol)
   Genes: WP_009638953.1 or WP_045046098.1

88. Nucleoside-diphosphate kinase (ATP:UDP), EC 2.7.4.6
   ATP + UDP <-> ADP + UTP  (cytosol)
   Genes: WP_009638953.1 or WP_045046098.1

89. Nucleoside triphosphate pyrophosphorylase (utp), EC 3.6.1.8
   H2O + UTP -> H+ + Diphosphate + UMP  (cytosol)
   Genes: WP_045048552.1

90. Ribonucleoside triphosphate reductase  UTP, EC 1.17.4.2
   Reduced thioredoxin + UTP -> DUTP + H2O + Oxidized thioredoxin  (cytosol)
   Genes: WP_082051047.1

91. Ribonucleoside-triphosphate reductase (UTP) (flavodoxin)
   UTP + Flavodoxin (reduced) - obsolete -> DUTP + H2O + Flavodoxin (oxidized) - obsolete  (cytosol)
   Genes: (WP_045046175.1 and WP_082051047.1) or (WP_045049552.1 and WP_082051047.1) or (WP_045046175.1 and WP_045049047.1 and WP_045049632.1 and WP_082051047.1) or (WP_045049047.1 and WP_045049552.1 and WP_045049632.1 and WP_082051047.1)

92. Ribonucleoside-triphosphate reductase (UTP) (flavodoxin)
   2 Flavodoxin reduced + 2 H+ + UTP -> DUTP + 2 Flavodoxin semi oxidized + H2O  (cytosol)
   Genes: (WP_045046175.1 and WP_082051047.1) or (WP_045049552.1 and WP_082051047.1) or (WP_045046175.1 and WP_045049047.1 and WP_045049632.1 and WP_082051047.1) or (WP_045049047.1 and WP_045049552.1 and WP_045049632.1 and WP_082051047.1)

93. Nicotinate-nucleotide adenylyltransferase, EC 2.7.7.18
   ATP + H+ + Nicotinate D-ribonucleotide <-> Deamino-NAD+ + Diphosphate  (cytosol)
   Genes: WP_045046152.1

94. 5'-nucleotidase (XMP), EC 3.1.3.5
   H2O + Xanthosine 5'-phosphate -> Phosphate + Xanthosine  (periplasm)

95. 5'-nucleotidase (IMP), EC 3.1.3.5
   H2O + IMP -> Inosine + Phosphate  (periplasm)

96. 5'-nucleotidase (dIMP) (periplasm)
   DIMP + H2O -> Deoxyinosine + Phosphate  (periplasm)

97. 5'-nucleotidase (dUMP), EC 3.1.3.89
   DUMP + H2O -> Deoxyuridine + Phosphate  (periplasm)

98. 5'-nucleotidase (dCMP), EC 3.1.3.89
   DCMP + H2O -> Deoxycytidine + Phosphate  (periplasm)

99. 5'-nucleotidase (CMP), EC 3.1.3.91
   CMP + H2O -> Cytidine + Phosphate  (cytosol)
   Genes: WP_045048618.1

100. Cytidine deaminase, EC 3.5.4.5
   Cytidine + H+ + H2O -> Ammonium + Uridine  (cytosol)
   Genes: WP_045046330.1

101. Cytidine kinase (GTP), EC 2.7.1.48
   Cytidine + GTP -> CMP + GDP + H+  (cytosol)
   Genes: WP_045048067.1

102. 5'-nucleotidase (CMP), EC 3.1.3.91
   CMP + H2O -> Cytidine + Phosphate  (periplasm)

103. 5'-nucleotidase (dTMP), EC 3.1.3.89
   DTMP + H2O -> Phosphate + Thymidine  (periplasm)

104. 5'-nucleotidase (dAMP), EC 3.1.3.89
   DAMP + H2O -> Deoxyadenosine + Phosphate  (periplasm)

105. 5'-nucleotidase (AMP), EC 3.1.3.5
   AMP + H2O -> Adenosine + Phosphate  (cytosol)
   Genes: WP_045048618.1

106. Adenosine deaminase, EC 3.5.4.4
   Adenosine + H+ + H2O -> Inosine + Ammonium  (cytosol)
   Genes: WP_045047907.1

107. Adenosine kinase, EC 2.7.1.74
   Adenosine + ATP -> ADP + AMP + H+  (cytosol)
   Genes: WP_045046098.1

108. 5'-nucleotidase (AMP), EC 3.1.3.5
   AMP + H2O -> Adenosine + Phosphate  (periplasm)

109. 5'-nucleotidase (dGMP), EC 3.1.3.89
   DGMP + H2O -> Deoxyguanosine + Phosphate  (periplasm)

110. 5'-nucleotidase (GMP), EC 3.1.3.5
   GMP + H2O -> Guanosine + Phosphate  (periplasm)

111. Nucleoside-triphosphatase (GTP), EC 3.6.5.6
   GTP + H2O -> GDP + H+ + Phosphate  (cytosol)
   Genes: WP_045048970.1

112. Nucleoside-triphosphatase (GTP) (periplasm), EC 3.6.5.6
   GTP + H2O -> GDP + H+ + Phosphate  (periplasm)

113. Nucleoside triphosphate pyrophosphorylase (gtp), EC 3.6.1.8
   GTP + H2O -> GMP + H+ + Diphosphate  (cytosol)
   Genes: WP_045048552.1 or WP_082051031.1

114. Nucleoside triphosphate pyrophosphorylase (atp), EC 3.6.1.8
   ATP + H2O -> AMP + H+ + Diphosphate  (cytosol)
   Genes: WP_045048552.1

115. Nucleoside triphosphate tripolyhydrolase
   GTP + H2O -> Guanosine + Inorganic triphosphate  (cytosol)
   Genes: WP_045048546.1

116. Ribonucleoside-diphosphate reductase (ADP), EC 1.17.4.1
   ADP + Reduced thioredoxin -> DADP + H2O + Oxidized thioredoxin  (cytosol)
   Genes: WP_045045924.1 or WP_045049797.1 or (WP_045047356.1 and WP_045047357.1) or (WP_045045924.1 and WP_045047356.1 and WP_045047357.1) or (WP_045047356.1 and WP_045047357.1 and WP_045049797.1)

117. Deoxyadenylate kinase, EC 2.7.4.3
   ATP + DAMP <-> ADP + DADP  (cytosol)
   Genes: WP_045046098.1 or WP_045049116.1

118. Nucleoside-diphosphate kinase (ATP:dADP), EC 2.7.4.6
   ATP + DADP <-> ADP + DATP  (cytosol)
   Genes: WP_009638953.1 or WP_045046098.1

119. DATP amine hydrolysis (spontaneous)
   DATP + H+ + H2O -> DITP + Ammonium  (cytosol)
   Genes: none (spontaneous)

120. Nucleoside triphosphate pyrophosphorylase (ditp), EC 3.6.1.66
   DITP + H2O -> DIMP + H+ + Diphosphate  (cytosol)
   Genes: WP_045049191.1

121. 5'-nucleotidase (dIMP)
   DIMP + H2O -> Deoxyinosine + Phosphate  (cytosol)
   Genes: WP_045047379.1 or WP_045048618.1

122. Nucleoside triphosphate pyrophosphorylase (datp), EC 3.6.1.19
   DATP + H2O -> DAMP + H+ + Diphosphate  (cytosol)
   Genes: WP_045046982.1 or WP_045048552.1

123. 5'-nucleotidase (dAMP), EC 3.1.3.89
   DAMP + H2O -> Deoxyadenosine + Phosphate  (cytosol)
   Genes: WP_045047379.1 or WP_045048618.1

124. Deoxyadenosine deaminase, EC 3.5.4.4
   Deoxyadenosine + H+ + H2O -> Deoxyinosine + Ammonium  (cytosol)
   Genes: WP_045047907.1

125. Ribonucleoside-diphosphate reductase (ADP) (glutaredoxin)
   ADP + Glutaredoxin (reduced) -> DADP + Glutaredoxin (oxidized) + H2O  (cytosol)
   Genes: (WP_045045939.1 and WP_045045940.1 and WP_045046613.1) or (WP_045045939.1 and WP_045045940.1 and WP_045048021.1) or (WP_045045939.1 and WP_045045940.1 and WP_045049644.1)

126. Ribonucleoside-diphosphate reductase (GDP), EC 1.17.4.1
   GDP + Reduced thioredoxin -> DGDP + H2O + Oxidized thioredoxin  (cytosol)
   Genes: WP_045045924.1 or WP_045049797.1 or (WP_045045939.1 and WP_045045940.1) or (WP_045047356.1 and WP_045047357.1) or (WP_045045924.1 and WP_045047356.1 and WP_045047357.1) or (WP_045047356.1 and WP_045047357.1 and WP_045049797.1)

127. Deoxyguanylate kinase (dGMP:ATP), EC 2.7.4.8
   ATP + DGMP <-> ADP + DGDP  (cytosol)
   Genes: WP_045049675.1

128. Nucleoside-diphosphate kinase (ATP:dGDP), EC 2.7.4.6
   ATP + DGDP <-> ADP + DGTP  (cytosol)
   Genes: WP_009638953.1 or WP_045046098.1

129. Nucleoside triphosphate pyrophosphorylase (dgtp), EC 3.6.1.19
   DGTP + H2O -> DGMP + H+ + Diphosphate  (cytosol)
   Genes: WP_045048552.1 or WP_082051031.1

130. 5'-nucleotidase (dGMP), EC 3.1.3.89
   DGMP + H2O -> Deoxyguanosine + Phosphate  (cytosol)
   Genes: WP_045047379.1 or WP_045048618.1

131. Nucleoside triphosphate tripolyhydrolase, EC 3.1.5.1
   DGTP + H2O -> Deoxyguanosine + Inorganic triphosphate  (cytosol)
   Genes: WP_045048546.1

132. Ribonucleoside-diphosphate reductase (GDP) (glutaredoxin)
   GDP + Glutaredoxin (reduced) -> DGDP + Glutaredoxin (oxidized) + H2O  (cytosol)
   Genes: (WP_045045939.1 and WP_045045940.1 and WP_045046613.1) or (WP_045045939.1 and WP_045045940.1 and WP_045048021.1) or (WP_045045939.1 and WP_045045940.1 and WP_045049644.1)

133. Ribonucleoside-diphosphate reductase (UDP), EC 1.17.4.1
   Reduced thioredoxin + UDP -> DUDP + H2O + Oxidized thioredoxin  (cytosol)
   Genes: WP_045045924.1 or WP_045049797.1 or (WP_045047356.1 and WP_045047357.1) or (WP_045045924.1 and WP_045047356.1 and WP_045047357.1) or (WP_045047356.1 and WP_045047357.1 and WP_045049797.1)

134. Ribonucleoside-diphosphate reductase (UDP) (glutaredoxin)
   Glutaredoxin (reduced) + UDP -> DUDP + Glutaredoxin (oxidized) + H2O  (cytosol)
   Genes: (WP_045045939.1 and WP_045045940.1 and WP_045046613.1) or (WP_045045939.1 and WP_045045940.1 and WP_045048021.1) or (WP_045045939.1 and WP_045045940.1 and WP_045049644.1)

135. Ribonucleoside triphosphate reductase  ATP, EC 1.17.4.2
   ATP + Reduced thioredoxin -> DATP + H2O + Oxidized thioredoxin  (cytosol)
   Genes: WP_082051047.1

136. Ribonucleoside-triphosphate reductase (ATP) (flavodoxin)
   ATP + Flavodoxin (reduced) - obsolete -> DATP + H2O + Flavodoxin (oxidized) - obsolete  (cytosol)
   Genes: (WP_045046175.1 and WP_082051047.1) or (WP_045049552.1 and WP_082051047.1) or (WP_045046175.1 and WP_045049047.1 and WP_045049632.1 and WP_082051047.1) or (WP_045049047.1 and WP_045049552.1 and WP_045049632.1 and WP_082051047.1)

137. Ribonucleoside-triphosphate reductase (ATP) (flavodoxin)
   ATP + 2 Flavodoxin reduced + 2 H+ -> DATP + 2 Flavodoxin semi oxidized + H2O  (cytosol)
   Genes: (WP_045046175.1 and WP_082051047.1) or (WP_045049552.1 and WP_082051047.1) or (WP_045046175.1 and WP_045049047.1 and WP_045049632.1 and WP_082051047.1) or (WP_045049047.1 and WP_045049552.1 and WP_045049632.1 and WP_082051047.1)

138. Ribonucleoside triphosphate reductase  GTP, EC 1.17.4.2
   GTP + Reduced thioredoxin -> DGTP + H2O + Oxidized thioredoxin  (cytosol)
   Genes: WP_082051047.1

139. Ribonucleoside-triphosphate reductase (GTP) (flavodoxin)
   GTP + Flavodoxin (reduced) - obsolete -> DGTP + H2O + Flavodoxin (oxidized) - obsolete  (cytosol)
   Genes: (WP_045046175.1 and WP_082051047.1) or (WP_045049552.1 and WP_082051047.1) or (WP_045046175.1 and WP_045049047.1 and WP_045049632.1 and WP_082051047.1) or (WP_045049047.1 and WP_045049552.1 and WP_045049632.1 and WP_082051047.1)

140. Ribonucleoside-triphosphate reductase (GTP) (flavodoxin)
   2 Flavodoxin reduced + GTP + 2 H+ -> DGTP + 2 Flavodoxin semi oxidized + H2O  (cytosol)
   Genes: (WP_045046175.1 and WP_082051047.1) or (WP_045049552.1 and WP_082051047.1) or (WP_045046175.1 and WP_045049047.1 and WP_045049632.1 and WP_082051047.1) or (WP_045049047.1 and WP_045049552.1 and WP_045049632.1 and WP_082051047.1)